Phosphatidylinositol phosphate biosynthesis in Actinoplanes friuliensis DSM 7358

Class: Phospholipid metabolism. Proteins placed by automatic annotation (unreviewed entries).

Member. Genes: AFR_31115 (U5W5K1)
  1,2-di-(9Z-octadecenoyl)-sn-glycero-3-cytidine-5'-diphosphate + 1D-myo-inositol 3-phosphate = 1,2-di-(9Z-octadecenoyl)-sn-glycero-3-phospho-(1D-myo-inositol-3-phosphate) + CMP + H(+) [RHEA:61216]
  a CDP-1,2-diacyl-sn-glycerol + 1D-myo-inositol 3-phosphate = a 1,2-diacyl-sn-glycero-3-phospho-(1D-myo-inositol-3-phosphate) + CMP + H(+) [RHEA:60504]
